Glutathione biosynthesis in Chitinimonas taiwanensis DSM 18899

Class: Sulfur metabolism. Proteins placed by automatic annotation (unreviewed entries).

Sub-pathway: glutathione from L-cysteine and L-glutamate
Step 2 of 2: glutathione synthase (EC 6.3.2.3). Genes: gshB (SAMN02745887_00218, A0A1K2H479)
  gamma-L-glutamyl-L-cysteine + glycine + ATP = glutathione + ADP + phosphate + H(+) [RHEA:13557]
